Organism: beta proteobacterium KB13. Proteins placed by automatic annotation (unreviewed entries).

Member: apolipoprotein N-acyltransferase (EC 2.3.1.269). Genes: lnt (KB13_164, B6BWN0)
  N-terminal S-1,2-diacyl-sn-glyceryl-L-cysteinyl-[lipoprotein] + a glycerophospholipid = N-acyl-S-1,2-diacyl-sn-glyceryl-L-cysteinyl-[lipoprotein] + a 2-acyl-sn-glycero-3-phospholipid + H(+) [RHEA:48228]

Pathway: lipoprotein biosynthesis (N-acyl transfer) (protein modification) in beta proteobacterium KB13.
